# Biosynthesis of various plant secondary metabolites - Chryseobacterium daecheongense
KEGG pathway cdae00999
Organism: Chryseobacterium daecheongense (Prokaryotes > Bacteria > Bacteroidota > Chryseobacterium)
Projected from a reference pathway through KEGG orthologs, so not all of it need apply to this organism.
Class: Metabolism > Biosynthesis of other secondary metabolites

[Reactions]
  L-Methionine => S-Adenosyl-L-methionine. Orthophosphate + Diphosphate + S-Adenosyl-L-methionine <=> ATP + L-Methionine + H2O (R00177, EC 2.5.1.6). Catalysed by S-adenosylmethionine synthetase: metK (MUU74_06400).
  cis-beta-D-Glucosyl-2-hydroxycinnamate => cis-2-Hydroxycinnamate. cis-beta-D-Glucosyl-2-hydroxycinnamate + H2O <=> cis-2-Hydroxycinnamate + D-Glucose (R04998, EC 3.2.1.21). Catalysed by beta-glucosidase: MUU74_11085, bglX (MUU74_11495), MUU74_14580, MUU74_15020.
